MapMan bin: RNA processing > mRNA silencing > transacting siRNA pathway > regulatory protein (CLSY3/4)
Species: Eragrostis curvula
Database: MapMan bin assignment (PLAZA 5.0)
Identifier: 16.9.1.2
Parent bin: RNA processing > mRNA silencing > transacting siRNA pathway

Genes assigned to this bin (2):
- EJB05_20554
- EJB05_35398
